Sphingolipid metabolism in Paraphoma chrysanthemicola

Class: Lipid metabolism. Proteins placed by automatic annotation (unreviewed entries).

Member: sphingolipid 4-desaturase (EC 1.14.19.17). Genes: FB567DRAFT_4153 (A0A8K0RH77)
  an N-acylsphinganine + 2 Fe(II)-[cytochrome b5] + O2 + 2 H(+) = an N-acylsphing-4-enine + 2 Fe(III)-[cytochrome b5] + 2 H2O [RHEA:46544]
Other members. Genes: FB567DRAFT_439205 (A0A8K0R996), FB567DRAFT_545986 (A0A8K0RA53), FB567DRAFT_562809 (A0A8K0VW44)
